Pathway: Propanoate metabolism - Clostridium kluyveri DSM 555
KEGG pathway ckl00640
Organism: Clostridium kluyveri DSM 555 (Prokaryotes > Bacteria > Clostridia > Clostridium)
Derived from the reference map by orthology, which does not show that the pathway is active here.
Class: Metabolism > Carbohydrate metabolism

Reactions
Propanoyl-CoA <=> Propenoyl-CoA. Electron-transferring flavoprotein + Propanoyl-CoA <=> Reduced electron-transferring flavoprotein + Propenoyl-CoA (R04432, EC 1.3.8.1). Catalysed by butyryl-CoA dehydrogenase: bcd (CKL_0455).
Oxaloacetate + Propanoyl-CoA <=> 2-Methylcitrate. 2-Methylcitrate + CoA <=> Propanoyl-CoA + Oxaloacetate + H2O (R00931, EC 2.3.3.5). Catalysed by 2-methylcitrate synthase: CKL_0044.
(Z)-But-2-ene-1,2,3-tricarboxylate <=> (2S,3R)-3-Hydroxybutane-1,2,3-tricarboxylate. (2S,3R)-3-Hydroxybutane-1,2,3-tricarboxylate <=> (Z)-But-2-ene-1,2,3-tricarboxylate + H2O (R04425, EC 4.2.1.99). Catalysed by aconitate hydratase A / 2-methylisocitrate dehydratase: CKL_0974.
Propanoyl-CoA => 2-Oxobutanoate. 2 Oxidized ferredoxin + 2-Oxobutanoate + CoA <=> 2 Reduced ferredoxin + Propanoyl-CoA + CO2 + 2 H+ (R01199, EC 1.2.7.1). Catalysed by pyruvate ferredoxin oxidoreductase alpha subunit: porA (CKL_2997); pyruvate ferredoxin oxidoreductase beta subunit: porB (CKL_2996); pyruvate ferredoxin oxidoreductase delta subunit: porD (CKL_2998); pyruvate ferredoxin oxidoreductase gamma subunit: porC (CKL_2999).
Propanoyl phosphate <=> Propanoyl-CoA. Propanoyl-CoA + Orthophosphate <=> Propanoyl phosphate + CoA (R00921, EC 2.3.1.8). Catalysed by phosphate acetyltransferase: pta (CKL_1390); putative phosphotransacetylase: CKL_0846.
2-Oxobutanoate <=> Propanoyl-CoA. 2-Oxobutanoate + CoA <=> Propanoyl-CoA + Formate (R06987, EC 2.3.1.54). Catalysed by formate C-acetyltransferase: pfl (CKL_1107).
Enzyme N6-(dihydrolipoyl)lysine => Enzyme N6-(lipoyl)lysine. Enzyme N6-(dihydrolipoyl)lysine + NAD+ <=> Enzyme N6-(lipoyl)lysine + NADH + H+ (R07618, EC 1.8.1.4). Catalysed by dihydrolipoyl dehydrogenase: bfmBC (CKL_1769), lpdA (CKL_2268).
Propanoate <=> Propanoyl phosphate. ATP + Propanoate <=> ADP + Propanoyl phosphate (R01353, EC 2.7.2.1). Catalysed by acetate kinase: ackA (CKL_1391).
beta-Alanine <=> 3-Oxopropanoate. beta-Alanine + 2-Oxoglutarate <=> 3-Oxopropanoate + L-Glutamate (R00908, EC 2.6.1.120, 2.6.1.19). Catalysed by 4-aminobutyrate aminotransferase / (S)-3-amino-2-methylpropionate transaminase / 5-aminovalerate transaminase: CKL_2064, gabT (CKL_3119); beta-alanine---2-oxoglutarate transaminase: CKL_2404.
Acetyl-CoA => Malonyl-CoA. ATP + Acetyl-CoA + HCO3- <=> ADP + Orthophosphate + Malonyl-CoA (R00742, EC 6.4.1.2). Catalysed by acetyl-CoA carboxylase, biotin carboxylase subunit: accC (CKL_0110); acetyl-CoA carboxylase carboxyl transferase subunit alpha: accA (CKL_0112); acetyl-CoA carboxylase carboxyl transferase subunit beta: accD (CKL_0111); acetyl-CoA carboxylase biotin carboxyl carrier protein: accB (CKL_0108).
2-Hydroxybutanoic acid <=> 2-Oxobutanoate. 2-Hydroxybutanoic acid + NAD+ <=> 2-Oxobutanoate + NADH + H+ (R01000, EC 1.1.1.27). Catalysed by L-lactate dehydrogenase: CKL_1381.
Propane-1,2-diol => Propanal. Propane-1,2-diol <=> Propanal + H2O (R02376, EC 4.2.1.28). Catalysed by propanediol dehydratase large subunit: dhaA (CKL_0843); propanediol dehydratase small subunit: dhaC (CKL_0844).

Compounds on the reference map, across all species
Acetyl-CoA; Succinate; Thiamin diphosphate; Malonyl-CoA; Succinyl-CoA; beta-Alanine; Propanoyl-CoA; 2-Oxobutanoate; Glycerone phosphate; Propanoate; (S)-Lactate; 3-Oxopropanoate; (S)-Lactaldehyde; Propanal; Acrylic acid; Methylglyoxal; Propane-1,2-diol; (S)-Methylmalonyl-CoA; Propynoate; Lactoyl-CoA; Propenoyl-CoA; 3-Hydroxypropanoate; (R)-Methylmalonyl-CoA; Methylmalonate; 2-Methylcitrate; beta-Alanyl-CoA; Propanoyl phosphate; (Z)-But-2-ene-1,2,3-tricarboxylate; (2S,3R)-3-Hydroxybutane-1,2,3-tricarboxylate; Hydroxyacetone; 3-Hydroxypropionyl-CoA; Propane-1-ol; Propionyladenylate; 2-Hydroxybutanoic acid; 3-Oxopropionyl-CoA; (S)-Methylmalonate semialdehyde; Enzyme N6-(lipoyl)lysine; Enzyme N6-(dihydrolipoyl)lysine; 2-(alpha-Hydroxypropyl)thiamine diphosphate; Enzyme N6-(S-propyldihydrolipoyl)lysine; 2-Methyl-trans-aconitate

Related pathways
Glycolysis / Gluconeogenesis; Citrate cycle (TCA cycle); Glycine, serine and threonine metabolism; Cysteine and methionine metabolism; Valine, leucine and isoleucine degradation; beta-Alanine metabolism; Pyruvate metabolism; C5-Branched dibasic acid metabolism; Pantothenate and CoA biosynthesis
